Organism: Rhodococcus maanshanensis. Proteins placed by automatic annotation (unreviewed entries).

Member: purine-nucleoside phosphorylase (EC 2.4.2.1). Genes: SAMN05444583_13351 (A0A1H7XNA2)
  a purine 2'-deoxy-D-ribonucleoside + phosphate = a purine nucleobase + 2-deoxy-alpha-D-ribose 1-phosphate [RHEA:36431]

Pathway: purine nucleoside salvage (purine metabolism) in Rhodococcus maanshanensis.
